Organism: Linum usitatissimum. PlantSEED functional roles with their genes and reactions; genes were assigned by protein similarity to curated Arabidopsis enzymes.

Carbonic anhydrase (EC 4.2.1.1)
  genes: Lus10008780, Lus10022235, Lus10016443
  H+ + H2CO3 <=> H2O + CO2
Apyrase, ATP-diphosphatase (EC 3.6.1.5)
  genes: Lus10006546, Lus10042528, Lus10003270
  H2O + CDP => Phosphate + CMP + H+
  H2O + TTP => Phosphate + H+ + dTDP
  H2O + CTP => Phosphate + H+ + CDP
  H2O + UTP => Phosphate + UDP + H+
  H2O + UDP => Phosphate + H+ + UMP
  H2O + dTDP => Phosphate + H+ + dTMP
Uridine monophosphate/cytidine monophosphate kinase (EC 2.7.4.14)
  genes: Lus10031611, Lus10033733, Lus10019509
  ATP + UMP <=> ADP + UDP
  ATP + CMP <=> ADP + CDP
Nucleoside diphosphate kinase (EC 2.7.4.6)
  genes: Lus10003844, Lus10024286, Lus10017931, Lus10014787, Lus10032392, Lus10003878, Lus10001824, Lus10032387, Lus10023081
  ATP + dCDP <=> ADP + dCTP
  ATP + dTDP <=> ADP + TTP
  ATP + GDP <=> ADP + GTP
  ATP + dUDP <=> ADP + dUTP
  ATP + CDP <=> ADP + CTP
  ATP + UDP <=> ADP + UTP
  ATP + dADP <=> ADP + dATP
  ATP + dGDP <=> ADP + dGTP
5'-nucleotidase (EC 3.1.3.5)
  genes: Lus10008973, Lus10004909, Lus10037627, Lus10015610, Lus10008390
  H2O + Nicotinamide ribonucleotide <=> Phosphate + N-Ribosylnicotinamide
  H2O + CMP => Phosphate + Cytidine
  H2O + UMP => Phosphate + Uridine
Carbamoyl-phosphate synthase large chain (EC 6.3.5.5)
  genes: Lus10021430, Lus10016137
  H2O + 2 ATP + L-Glutamine + H2CO3 <=> 2 ADP + Phosphate + L-Glutamate + 2 H+ + Carbamoylphosphate
Carbamoyl-phosphate synthase small chain (EC 6.3.5.5)
  genes: Lus10018639, Lus10039874
  H2O + 2 ATP + L-Glutamine + H2CO3 <=> 2 ADP + Phosphate + L-Glutamate + 2 H+ + Carbamoylphosphate
Aspartate carbamoyltransferase (EC 2.1.3.2)
  genes: Lus10013346
  L-Aspartate + Carbamoylphosphate <=> Phosphate + H+ + N-Carbamoyl-L-aspartate
Dihydroorotase (EC 3.5.2.3)
  genes: Lus10033681
  H2O + S-Dihydroorotate <=> H+ + N-Carbamoyl-L-aspartate
Orotidine 5'-phosphate decarboxylase (EC 4.1.1.23)
  genes: Lus10024166, Lus10039539
  H+ + Orotidylic acid => CO2 + UMP
Uridine nucleosidase (EC 3.2.2.3)
  genes: Lus10003251, Lus10035601
  H2O + Uridine => Uracil + beta-D-Ribofuranose
Uracil phosphoribosyltransferase (EC 2.4.2.9)
  genes: Lus10024350, Lus10012654
  PPi + UMP <=> Uracil + PRPP
Orotate phosphoribosyltransferase (EC 2.4.2.10)
  genes: Lus10024166, Lus10039539
  PPi + Orotidylic acid <=> PRPP + Orotate
Ribonucleotide reductase of class Ia (aerobic), alpha subunit (EC 1.17.4.1)
  genes: Lus10020845, Lus10033526, Lus10018867
  H2O + dUTP + Ox-Thioredoxin <=> UTP + Red-Thioredoxin
  H2O + dCTP + Ox-Thioredoxin <=> CTP + Red-Thioredoxin
  H2O + dADP + Ox-Thioredoxin <=> ADP + Red-Thioredoxin
  H2O + dGDP + Ox-Thioredoxin <=> GDP + Red-Thioredoxin
  H2O + dCDP + Ox-Thioredoxin <=> CDP + Red-Thioredoxin
  H2O + dGTP + Ox-Thioredoxin <=> GTP + Red-Thioredoxin
  H2O + dUDP + Ox-Thioredoxin <=> UDP + Red-Thioredoxin
  H2O + dATP + Ox-Thioredoxin <=> ATP + Red-Thioredoxin
Ribonucleotide reductase of class Ia (aerobic), beta subunit (EC 1.17.4.1)
  genes: Lus10004435, Lus10035209, Lus10032043
  H2O + dUTP + Ox-Thioredoxin <=> UTP + Red-Thioredoxin
  H2O + dCTP + Ox-Thioredoxin <=> CTP + Red-Thioredoxin
  H2O + dADP + Ox-Thioredoxin <=> ADP + Red-Thioredoxin
  H2O + dGDP + Ox-Thioredoxin <=> GDP + Red-Thioredoxin
  H2O + dCDP + Ox-Thioredoxin <=> CDP + Red-Thioredoxin
  H2O + dGTP + Ox-Thioredoxin <=> GTP + Red-Thioredoxin
  H2O + dUDP + Ox-Thioredoxin <=> UDP + Red-Thioredoxin
  H2O + dATP + Ox-Thioredoxin <=> ATP + Red-Thioredoxin
Deoxycytidine monophosphate deaminase (EC 3.5.4.12)
  genes: Lus10016755, Lus10022452
  H2O + H+ + dCMP => NH3 + dUMP
Thymidylate synthase (EC 2.1.1.45)
  genes: Lus10040434, Lus10023550
  5-10-Methylenetetrahydrofolate + dUMP => dTMP + Dihydrofolate
Thymidylate kinase (EC 2.7.4.9)
  genes: Lus10027801, Lus10035500
  ATP + dTMP <=> ADP + dTDP
CTP synthase (EC 6.3.4.2)
  genes: Lus10038403, Lus10001218, Lus10010020, Lus10025043, Lus10025042
  H2O + ATP + L-Glutamine + UTP <=> ADP + Phosphate + L-Glutamate + CTP + 2 H+
Deoxyuridine 5'-triphosphate nucleotidohydrolase (EC 3.6.1.23)
  genes: Lus10007155, Lus10010809
  H2O + dUTP => PPi + H+ + dUMP
Dihydroorotate dehydrogenase [quinone] (EC 1.3.5.2)
  genes: Lus10024096, Lus10041623
  S-Dihydroorotate + Ubiquinone-8 => Orotate + Ubiquinol-8

PlantSEED subsystem: Pyrimidine de novo biosynthesis.
Class: Energy; Nucleic acids
MetaCyc pathways covered: UMP biosynthesis I